A KEGG organism pathway
Organism: Myotis yumanensis (Yuma myotis) (Eukaryotes > Animals > Mammals > Chiroptera)
Projected from a reference pathway through KEGG orthologs, so not all of it need apply to this organism.

Interactions and regulation (reference wiring, genes placed by orthology)
Key: -> activation, -| inhibition, => induced expression, =| repressed expression, --- binding, -+- dissociation, ..> indirect effect, -/- lost interaction, ... state change.
LAMA2/LAMA1 --- DAG1
DAG1 --- DAG1
DAG1 --- the complex of SGCD + SGCG/SGCZ + SGCB + SGCA/SGCE
138999308 [IGH] -> ADRB1
ADRB1 -> GNAS/139013592 [GNAS]
GNAS/139013592 [GNAS] -> ADCY1 group (ADCY1, ADCY2, ADCY3, ADCY4, ADCY5, ADCY6, ADCY7, ADCY8, ADCY9)
ADCY1 group -> 3',5'-Cyclic AMP
3',5'-Cyclic AMP -> PRKACB/PRKACA
PRKACB/PRKACA -> CACNA1C group (CACNA1C, CACNA1D, CACNA1S, CACNB1, CACNB2, CACNA2D1, CACNA2D2, CACNA2D3, CACNA2D4, CACNG1, CACNG2, CACNG3, CACNG4, CACNG5, CACNG6, CACNG7, CACNG8); RYR2 (phosphorylation)
PRKACB/PRKACA -| PLN (phosphorylation)
PLN -| ATP2A3/ATP2A2/ATP2A1
the complex of ITGA1 group (ITGA1, ITGA2, ITGA2B, ITGA3, ITGA4, ITGA5, ITGA6, ITGA7, ITGA8, ITGA9, ITGA10, ITGAV) + ITGB1 group (ITGB1, ITGB3, ITGB4, ITGB5, ITGB6, ITGB7, ITGB8) --- ACTG1/ACTB
SSPN --- the complex of SGCD + SGCG/SGCZ + SGCB + SGCA/SGCE
CAV3 --- NOS1
NOS1 --- the complex of SNTA1/SNTB1/SNTB2 + DTNA
TNNC1 --- TNNI3; TNNT2
TNNT2 --- TNNI3; TPM1 group (TPM1, TPM2, TPM3, TPM4)
TNNI3 --- ACTC1
ACTC1 --- TPM1 group; MYH6/MYH7
MYH6/MYH7 --- MYL3; MYL2
MYBPC3 --- MYH6/MYH7

Genes
TNF (139013297): tumor necrosis factor isoform X1 [K03156]
ADRB1 (139021717): adrenergic receptor beta-1 [K04141]
PRKACB (139003501): protein kinase A [K04345; EC 2.7.11.11]
PRKACA (139011016): protein kinase A [K04345; EC 2.7.11.11]
GNAS (139013590): guanine nucleotide-binding protein G(s) subunit alpha [K04632]
139013592: guanine nucleotide-binding protein G(s) subunit alpha [K04632]
CACNA1C (139006798): voltage-dependent calcium channel L type alpha-1C [K04850]
CACNA1D (138992215): voltage-dependent calcium channel L type alpha-1D [K04851]
CACNA1S (138999339): voltage-dependent calcium channel L type alpha-1S [K04857]
CACNA2D1 (139016306): voltage-dependent calcium channel alpha-2/delta-1 [K04858]
CACNA2D2 (138992492): voltage-dependent calcium channel alpha-2/delta-2 [K04859]
CACNA2D3 (138992221): voltage-dependent calcium channel alpha-2/delta-3 [K04860]
CACNA2D4 (139006308): voltage-dependent calcium channel alpha-2/delta-4 [K04861]
CACNB1 (138994468): voltage-dependent calcium channel beta-1 [K04862]
CACNB2 (139021793): voltage-dependent calcium channel beta-2 [K04863]
CACNG1 (138994037): voltage-dependent calcium channel gamma-1 [K04866]
CACNG2 (139007523): voltage-dependent calcium channel gamma-2 [K04867]
CACNG3 (139008352): voltage-dependent calcium channel gamma-3 [K04868]
CACNG4 (138993808): voltage-dependent calcium channel gamma-4 [K04869]
CACNG5 (138994411): voltage-dependent calcium channel gamma-5 [K04870]
CACNG6 (138999462): voltage-dependent calcium channel gamma-6 [K04871]
CACNG7 (138999466): voltage-dependent calcium channel gamma-7 [K04872]
CACNG8 (138999798): voltage-dependent calcium channel gamma-8 [K04873]
RYR2 (138999228): ryanodine receptor 2 [K04962]
IGF1 (139007459): insulin-like growth factor 1 [K05459]
LAMA2 (139012162): laminin, alpha 1/2 [K05637]
LAMA1 (139014008): laminin, alpha 1/2 [K05637]
ACTG1 (138995123): actin beta/gamma 1 [K05692]
ACTB (139010167): actin beta/gamma 1 [K05692]
ITGB1 (139019888): (RefSeq) integrin beta-1 [K05719]
SLC8A2 (138999859): (RefSeq) sodium\/calcium exchanger 2 isoform X1 [K05849]
SLC8A3 (139012033): (RefSeq) sodium\/calcium exchanger 3 isoform X1 [K05849]
SLC8A1 (139019843): (RefSeq) sodium\/calcium exchanger 1 isoform X1 [K05849]
PLN (139012125): phospholamban [K05852]
ATP2A3 (138994953): P-type Ca2+ transporter type 2A [K05853; EC 7.2.2.10]
ATP2A2 (138998004): P-type Ca2+ transporter type 2A [K05853; EC 7.2.2.10]
ATP2A1 (139009262): P-type Ca2+ transporter type 2A [K05853; EC 7.2.2.10]
TNNC1 (138992688): troponin C, slow skeletal and cardiac muscles [K05865]
DAG1 (138992459): dystroglycan 1 [K06265]
ITGA2B (138995118): integrin alpha-IIb isoform X1 [K06476]
ITGA1 (139008480): integrin alpha-1 [K06480]
ITGA2 (139008478): integrin alpha-2 [K06481]
ITGA3 (138994774): integrin alpha-3 [K06482]
ITGA4 (139015186): integrin alpha-4 isoform X1 [K06483]
ITGA5 (139007066): integrin alpha-5 [K06484]
ITGA6 (139015231): integrin alpha-6 isoform X1 [K06485]
ITGAV (139014844): (RefSeq) integrin alpha-V [K06487]
ITGB3 (138994073): integrin beta-3 isoform X1 [K06493]
ITGB4 (138994699): (RefSeq) integrin beta-4 isoform X1 [K06525]
ITGA7 (139007061): (RefSeq) integrin alpha-7 isoform X1 [K06583]
ITGA8 (139019522): (RefSeq) integrin alpha-8 [K06584]
ITGA9 (138992720): (RefSeq) integrin alpha-9 [K06585]
ITGA10 (138995740): (RefSeq) integrin alpha-10 [K06586]
ITGB5 (139003922): (RefSeq) integrin beta-5 [K06588]
ITGB6 (139015290): (RefSeq) integrin beta-6 isoform X1 [K06589]
ITGB7 (139007091): (RefSeq) integrin beta-7 [K06590]
ITGB8 (139016399): (RefSeq) integrin beta-8 isoform X1 [K06591]
138999308: uncharacterized protein [K06856]
DES (139015041): desmin [K07610]
ADCY1 (139016597): adenylate cyclase 1 [K08041; EC 4.6.1.1]
ADCY2 (139008573): adenylate cyclase 2 [K08042; EC 4.6.1.1]
ADCY3 (139019732): adenylate cyclase 3 [K08043; EC 4.6.1.1]
ADCY4 (139018554): adenylate cyclase 4 [K08044; EC 4.6.1.1]
ADCY5 (139003913): adenylate cyclase 5 [K08045; EC 4.6.1.1]
ADCY6 (139007180): adenylate cyclase 6 [K08046; EC 4.6.1.1]
ADCY7 (138997007): adenylate cyclase 7 [K08047; EC 4.6.1.1]
ADCY8 (138993237): adenylate cyclase 8 [K08048; EC 4.6.1.1]
ADCY9 (139009105): adenylate cyclase 9 [K08049; EC 4.6.1.1]
TPM3 (138995568): tropomyosin 3 [K09290]
AGT (138999190): angiotensinogen [K09821]
MYL2 (138997770): myosin regulatory light chain 2 [K10351]
TPM1 (139014485): tropomyosin 1 [K10373]
TPM2 (139021064): tropomyosin 2 [K10374]
TPM4 (139011073): tropomyosin 4 [K10375]
TNNI3 (138999916): troponin I, cardiac muscle [K12044]
TNNT2 (138999099): troponin T, cardiac muscle [K12045]
ACTC1 (139017267): actin, alpha cardiac muscle [K12314]
SGCD (139010284): delta-sarcoglycan [K12563]
SGCG (139005116): gamma-sarcoglycan [K12564]
SGCA (138993645): alpha-sarcoglycan [K12565]
SGCB (138995930): beta-sarcoglycan [K12566]
TTN (139015193): (RefSeq) titin [K12567; EC 2.7.11.1]
MYBPC3 (139018931): myosin-binding protein C, cardiac-type [K12568]
LMNA (138995406): lamin A/C [K12641]
MYL3 (138992385): myosin light chain 3 [K12749]
CAV3 (138992678): (RefSeq) caveolin-3 [K12959]
NOS1 (138997673): nitric-oxide synthase, brain [K13240; EC 1.14.13.39]
TGFB1 (138997390): (RefSeq) transforming growth factor beta-1 proprotein [K13375]
TGFB2 (138999262): (RefSeq) transforming growth factor beta-2 proprotein [K13376]
TGFB3 (139011035): transforming growth factor beta-3 [K13377]
MYH6 (139018018): myosin heavy chain 6/7 [K17751]
MYH7 (139018028): myosin heavy chain 6/7 [K17751]
SSPN (139007262): sarcospan [K22194]
SNTA1 (139013814): alpha-syntrophin [K24063]
SNTB1 (138993274): beta-syntrophin [K24064]
SNTB2 (138996826): beta-syntrophin [K24064]
DTNA (139014228): dystrobrevin alpha [K26998]
SGCE (139016356): epsilon-sarcoglycan [K27061]
SGCZ (139004858): zeta-sarcoglycan [K27062]

This pathway is Dilated cardiomyopathy - Myotis yumanensis (Yuma myotis).
KEGG pathway myum05414
Class: Human Diseases > Cardiovascular disease

Dilated cardiomyopathy (DCM) is a heart muscle disease characterised by dilation and impaired contraction of the left or both ventricles that results in progressive heart failure and sudden cardiac death from ventricular arrhythmia. Genetically inherited forms of DCM ("familial" DCM) have been identified in 25-35% of patients presenting with this disease, and the inherited gene defects are an important cause of "familial" DCM. The pathophysiology may be separated into two categories: defects in force generation and defects in force transmission. In cases where an underlying pathology cannot be identified, the patient is diagnosed with an "idiopathic" DCM. Current hypotheses regarding causes of "idiopathic" DCM focus on myocarditis induced by enterovirus and subsequent autoimmune myocardium impairments. Antibodies to the beta1-adrenergic receptor (beta1AR), which are detected in a substantial number of patients with "idiopathic" DCM, may increase the concentration of intracellular cAMP and intracellular Ca2+, a condition often leading to a transient hyper-performance of the heart followed by depressed heart function and heart failure.
